Organism: Musa acuminata
Source: MapMan bin assignment (PLAZA 5.0)

Genes assigned to this bin (3):
- Ma06_g08970
- Ma06_g21900
- Ma10_g11010

MapMan bin: Protein homeostasis > autophagy > phagophore expansion > membrane shuttling > ATG9-2-18 membrane-recruiting complex > component ATG2
Identifier: 19.3.3.5.1.2
Parent bin: Protein homeostasis > autophagy > phagophore expansion > membrane shuttling > ATG9-2-18 membrane-recruiting complex
